Exchange and demand reactions in Actinokineospora spheciospongiae EG49
Subsystem of EMBL GEMs Actinokineospora spheciospongiae EG49, a genome-scale metabolic model of Actinokineospora spheciospongiae EG49. It holds 141 reactions.

Boundary reactions, extracellular space, both ways: (S)-Propane-1,2-diol; D-Glucose; H2O; H+; 2-Phosphoglycolate; L-Leucine; 3 Hydroxyphenylacetic acid; 4-Hydroxybenzaldehyde; L-Alanine; Chloride; Dextrin; Starch; L Arabinitol; Acetaldehyde; Choline; Phosphate; Acetyl-cystine-bimane; Ammonium; Acetamide; 2-Oxoglutarate; L-Malate; D-Alanyl-D-alanine; L-Asparagine; L-Cysteine; D-Alanine; L-Glutamine; L-Threonine; L-Arginine; Allantoin; AMP; Cys-Gly; Maltose; N-Acetyl-D-glucosamine(anhydrous)N-Acetylmuramic acid; D Arabinose; Fe3+; L-Lysine; Ornithine; Potassium; L-Proline; Cellobiose; Bimane; Butanesulfonate; Benzaldehyde; Benzoate; Calcium; 1,5-Diaminopentane; Citrate; Magnesium; Mn2+; Co2+; Zinc; Succinate; CMP; CO2; Cu2+; O2; L-Glutamate; Deoxyadenosine; DAMP; Decanoate (n-C10:0); DCMP; Deoxycytidine; DGMP; Deoxyguanosine; Deoxyribose; DTMP; Fe2+; Enterochelin; Fumarate; Glycerophosphoglycerol; D-Galactose; D-Galactarate; Galactitol; Reduced glutathione; D-Glucuronate; Glycerol 3-phosphate; Glycine betaine; Glycolate; Glycogen; Glycerol; Guanine; Hydrogen sulfide; 3-hydroxycinnamic acid; Hexanesulfonate; L-Histidine; 4-Hydroxyphenylacetate; 3-(3-hydroxy-phenyl)propionate; Hypoxanthine; Taurine; L-Isoleucine; IMP; Myo-Inositol; Lactose; L-Lactate; Laminaribiose; Laminarin (n=30 repeat units, beta -1,3 glc); Maltoheptaose; L-Methionine; Methanesulfonate; NMN; Nitrite; UMP; N Ribosylnicotinamide C11H15N2O5; Nitrate; Nitric oxide; Undecaprenyl diphosphate galactose-rhamnose-mannose-abequose-acetyl; Octanoate (n-C8:0); Phenylacetic acid; Phthiocerol dimycocerosate A (Mtb); (R)-Pantothenate; Propionate (n-C3:0); Phenol phthiocerol dimycocerosate (Mtb); L-Prolinylglycine; Pyruvate; Sulfate; L-Valine; Raffinose; Ribitol; Spermidine; Urea; D-Ribose; L-Rhamnose; Salmochelin-S4; D-Sorbitol; Shikimate; Sulfite; Sulfur; D-tartrate; Thymidine; Trehalose; Thiosulfate; Trithionate; Uracil; Vanillate; Xanthosine 5'-phosphate; D-Xylose.
Boundary reactions, cytosol, leaves the system: 4-Hydroxy-benzyl alcohol; 5'-deoxyribose; Heme O; Lipoate (protein bound); Siroheme.